Phospholipid biosynthesis in Oxynema aestuarii AP17

Genome GCF_012295525.1 (Cyanobacteriota); 5 of 8 orthologous groups present.

- PlsC, 1-acyl-sn-glycerol-3-phosphate acyltransferase (COG0204; EC 2.3.1.51): HCG48_RS02990 (WP_168567832.1, 240 aa), HCG48_RS03295 (WP_168567881.1, 212 aa), HCG48_RS11740 (WP_246260104.1, 289 aa), HCG48_RS22625 (WP_168571196.1, 241 aa)
- CdsA, CDP-diglyceride synthetase (COG0575; EC 2.7.7.41): HCG48_RS23950 (WP_168571422.1, 292 aa)
- Cls, Phosphatidylserine/phosphatidylglycerophosphate/cardiolipin synthase (COG1502; EC 2.7.8.8): HCG48_RS03345 (WP_168567890.1, 548 aa), HCG48_RS24295 (WP_168571481.1, 429 aa)
- PgsA, Phosphatidylglycerophosphate synthase (COG0558; EC 2.7.8.5): HCG48_RS16200 (WP_168570079.1, 178 aa), HCG48_RS24400 (WP_168571501.1, 183 aa), HCG48_RS24890 (WP_246259755.1, 220 aa)
- PgpB, Membrane-associated phospholipid phosphatase (COG0671; EC 3.1.3.27): HCG48_RS17610 (WP_168570312.1, 280 aa), HCG48_RS18155 (WP_246259614.1, 281 aa)
Not found in this genome: PlsB (COG2937), Psd (COG0688), PgpA (COG1267)
